# C5-Branched dibasic acid metabolism - Echinicola soli
KEGG pathway echi00660
Organism: Echinicola soli (Prokaryotes > Bacteria > Bacteroidota > Echinicola)
Genes are placed on KEGG's reference pathway by orthology. The organism may not use every step.
Only part of this genome's gene assignments is listed here.
Class: Metabolism > Carbohydrate metabolism

[Isoleucine biosynthesis, pyruvate => 2-oxobutanoate (module M00535, complete in this genome)]
1) Pyruvate => (R)-2-Methylmalate. Acetyl-CoA + Pyruvate + H2O <=> (R)-2-Methylmalate + CoA (R07399, EC 2.3.3.21). Catalysed by (R)-citramalate synthase: FKX85_09800.
2) (R)-2-Methylmalate <=> 2-Methylmaleate. (R)-2-Methylmalate <=> 2-Methylmaleate + H2O (R03896, EC 4.2.1.35). Catalysed by 3-isopropylmalate/(R)-2-methylmalate dehydratase large subunit: leuC (FKX85_09790); 3-isopropylmalate/(R)-2-methylmalate dehydratase small subunit: leuD (FKX85_09795).
3) 2-Methylmaleate <=> D-erythro-3-Methylmalate. 2-Methylmaleate + H2O <=> D-erythro-3-Methylmalate (R03898, EC 4.2.1.35). Catalysed by 3-isopropylmalate/(R)-2-methylmalate dehydratase large subunit: leuC; 3-isopropylmalate/(R)-2-methylmalate dehydratase small subunit: leuD.
4) D-erythro-3-Methylmalate <=> 2-Oxobutanoate. 2-Oxobutanoate + CO2 + NADH + H+ <=> D-erythro-3-Methylmalate + NAD+ (R00994, EC 1.1.1.85). Catalysed by 3-isopropylmalate dehydrogenase: leuB (FKX85_09805).

[Further reactions]
* Pyruvate => (S)-2-Acetolactate. (S)-2-Acetolactate + CO2 <=> 2 Pyruvate (R00226, EC 2.2.1.6). Catalysed by acetolactate synthase I/II/III large subunit: ilvB (FKX85_09775); acetolactate synthase I/III small subunit: ilvN (FKX85_09780).
* Itaconate <=> Itaconyl-CoA. ATP + Itaconate + CoA <=> ADP + Orthophosphate + Itaconyl-CoA (R02404, EC 6.2.1.5). Catalysed by succinyl-CoA synthetase alpha subunit: sucD (FKX85_00075); succinyl-CoA synthetase beta subunit: sucC (FKX85_13755).

[Modules complete in this genome]
* Isoleucine biosynthesis, pyruvate => 2-oxobutanoate (M00535)
